# LOC103329879 targets

Organism: Prunus mume
Source: PlantRegMap
Method: promoter scan with the factor's binding motif, no further support

Genes with the motif in their promoter (248):
LOC103334173 LOC103327762 LOC103341877 LOC103324092 LOC103326992 LOC103327292 LOC103325283 LOC103328918 LOC103324732 LOC103340013 LOC103325434 LOC103342939 LOC103342475 LOC107880678 LOC103337679 LOC103333145 LOC103334405 LOC103334926 LOC103339888 LOC103324489 LOC103328892 LOC103319320 LOC103323150 LOC103339038 LOC103343169
LOC103341844 LOC103325899 LOC103337209 LOC107881187 LOC103325313 LOC103338987 LOC103334659 LOC107880767 LOC103328164 LOC103327597 LOC103341560 LOC103326055 LOC103331461 LOC103332808 LOC103318824 LOC103324349 LOC103327989 LOC103337746 LOC103341648 LOC103327474 LOC103339036 LOC103336725 LOC103336171 LOC103332863 LOC103325611
LOC103324900 LOC103342545 LOC103323002 LOC103321742 LOC103333803 LOC103329792 LOC103320165 LOC103334231 LOC103332228 LOC103319662 LOC103325430 LOC103341382 LOC103322791 LOC103320773 LOC103329251 LOC103338804 LOC107880759 LOC103335497 LOC103326217 LOC103327535 LOC103330175 LOC103322105 LOC103340159 LOC103319752 LOC103344126
LOC103320507 LOC107880367 LOC103335637 LOC103335266 LOC103341469 LOC103341464 LOC103320405 LOC103344612 LOC103337736 LOC103337197 LOC103338512 LOC103325441 LOC103325467 LOC103333845 LOC103318984 LOC103323526 LOC103323660 LOC103339740 LOC103332333 LOC103325700 LOC103320944 LOC103333718 LOC103322614 LOC103329805 LOC103330328
LOC103333915 LOC103319322 LOC103332049 LOC103336889 LOC103334407 LOC103334428 LOC103343506 LOC103335964 LOC103323532 LOC103322425 LOC103339105 LOC103326528 LOC103331630 LOC103339721 LOC103330348 LOC103327458 LOC103333822 LOC103342914 LOC103334332 LOC103340418 LOC103336999 LOC103335518 LOC103327330 LOC103334912 LOC103321940
LOC103335390 LOC103337981 LOC103334364 LOC103338026 LOC103339012 LOC103343767 LOC103340315 LOC107881857 LOC103331311 LOC103330036 LOC103335321 LOC103328749 LOC103332216 LOC103341511 LOC103341866 LOC103323718 LOC103324788 LOC103320996 LOC103326993 LOC103325115 LOC103326573 LOC103343914 LOC103331137 LOC103326317 LOC103331675
LOC103331481 LOC103333965 LOC107880282 LOC103320718 LOC103328847 LOC103335096 LOC103339221 LOC103323617 LOC103329214 LOC103343565 LOC103327213 LOC103331516 LOC103321284 LOC103333827 LOC103326075 LOC103333461 LOC103324462 LOC103331475 LOC103338766 LOC103319754 LOC103336175 LOC103343043 LOC103331843 LOC103328633 LOC103318644
LOC103323143 LOC103343572 LOC103334982 LOC103327042 LOC103322440 LOC103344107 LOC103342897 LOC107881348 LOC103319590 LOC103334366 LOC107880699 LOC103329881 LOC103338461 LOC103325499 LOC103328777 LOC103340714 LOC103330461 LOC103338133 LOC107880825 LOC103330319 LOC103326906 LOC103326008 LOC103327623 LOC103338262 LOC103326223
LOC103332923 LOC103320161 LOC103326443 LOC103334367 LOC103330037 LOC103334624 LOC103344687 LOC103323597 LOC103337242 LOC103337956 LOC103339230 LOC103319076 LOC107880372 LOC103324251 LOC103337212 LOC103338973 LOC103340535 LOC107880875 LOC103342054 LOC103341583 LOC103341432 LOC103338486 LOC103323358 LOC103319006 LOC103325199
LOC103324074 LOC103340616 LOC103343768 LOC103333435 LOC103339894 LOC103335956 LOC103333541 LOC103328933 LOC107881417 LOC103340987 LOC103343314 LOC103336979 LOC103320376 LOC103333077 LOC103324566 LOC107881534 LOC103326053 LOC103326302 LOC103329044 LOC103343534 LOC103329133 LOC103333960 LOC103321462

Product: homeobox 1
